# Anophthalmia

Organism: Mus musculus
Source: Rat Genome Database disease ontology annotations
Evidence codes: ISO sequence orthology

Congenital absence of the eye or eyes.

Genes annotated directly (11):
- Arhgap35 (Rho GTPase activating protein 35): ISO from ClinVar PMID:25741868
- Bcor (BCL6 interacting corepressor): ISO from ClinVar
- Chd7 (chromodomain helicase DNA binding protein 7): ISO from ClinVar PMID:16155193
- Nars2 (asparaginyl-tRNA synthetase 2 (mitochondrial)(putative)): ISO from ClinVar PMID:25741868
- Otx2 (orthodenticle homeobox 2): ISO from ClinVar PMID:25741868
- Rarb (retinoic acid receptor, beta): ISO from ClinVar PMID:14973393
- Rax (retina and anterior neural fold homeobox): ISO from CTD PMID:15789424
- Rbp4 (retinol binding protein 4, plasma): ISO from ClinVar PMID:25741868
- Sox2 (SRY (sex determining region Y)-box 2): ISO PMID:12612584; ISO from CTD PMID:21532573
- Stra6 (stimulated by retinoic acid gene 6): ISO from CTD PMID:17273977; ISO PMID:17273977
- Vsx2 (visual system homeobox 2): ISO from ClinVar PMID:15257456

Further genes annotated to more specific terms (5):
- Sema3e (sema domain, immunoglobulin domain (Ig), short basic domain, secreted, (semaphorin) 3E)
- Aldh1a3 (aldehyde dehydrogenase family 1, subfamily A3)
- Wnt7b (WNT family member 7B)
- Naa10 (N(alpha)-acetyltransferase 10, NatA catalytic subunit)
- Nr6a1 (nuclear receptor subfamily 6, group A, member 1)

Identifier: DOID:9002049
Synonyms: anophthalmias; anophthalmos
Parent terms: is a Eye Abnormalities
Child terms with annotated genes: syndromic microphthalmia 1 (2); syndromic microphthalmia 9 (6)
